A KEGG organism pathway
Organism: Owariibacterium komagatae (Prokaryotes > Bacteria > Clostridia > Owariibacterium)
Genes are placed on KEGG's reference pathway by orthology. The organism may not use every step.
Only part of this genome's gene assignments is listed here.

Genes:
  dnaK_1 (Ruko_07930): molecular chaperone DnaK [K04043]
  dnaK_2 (Ruko_17570): molecular chaperone DnaK [K04043]
  groL (Ruko_00520): chaperonin GroEL [K04077; EC 5.6.1.7]
  htpG (Ruko_33870): molecular chaperone HtpG [K04079]

The pathway described above: Integrated stress response (ISR) signaling pathway - Owariibacterium komagatae
KEGG pathway oko04156
Class: Cellular Processes > Cell growth and death
